# Protein homeostasis > ubiquitin-proteasome system > ubiquitin-fold protein conjugation > ubiquitin conjugation (ubiquitylation) > ubiquitin-ligase E3 activities > RBR-type E3 ligase activities > E3 ubiquitin ligase (RBR-Helicase)

Organism: Helianthus annuus
Source: MapMan bin assignment (PLAZA 5.0)

Genes assigned to this bin (1):
- HanXRQChr15g0469421

Identifier: 19.2.2.1.4.4.3
Parent bin: Protein homeostasis > ubiquitin-proteasome system > ubiquitin-fold protein conjugation > ubiquitin conjugation (ubiquitylation) > ubiquitin-ligase E3 activities > RBR-type E3 ligase activities
